EMBL GEMs Nitrosomonas aestuarii Nm69: Fatty Acid Degradation
Organism: Nitrosomonas aestuarii Nm69
3 reactions and 3 genes.
The model file names no subsystems; reactions are grouped by the subsystem or pathway that their identifiers have in BiGG, VMH, KEGG or MetaCyc, so a group may be only a fragment of its pathway.

reaction | equation | compartment | EC | gene rule | PMID
ACOAD1: Acyl-CoA dehydrogenase (butanoyl-CoA) | Crotonoyl-CoA + H+ + NADH → Butanoyl-CoA + NAD+ | cytosol | 1.3.99.2 | WP_090698158.1 | -
ACOAD2: Acyl-CoA dehydrogenase (hexanoyl-CoA) | H+ + Trans-Hex-2-enoyl-CoA + NADH → Hexanoyl-CoA (n-C6:0CoA) + NAD+ | cytosol | 1.3.1.44 | WP_090697184.1 or WP_090698158.1 | -
FACOAL140: Fatty acid  CoA ligase  tetradecanoate | ATP + CoA + Tetradecanoate (n-C14:0) → AMP + Diphosphate + Tetradecanoyl-CoA (n-C14:0CoA) | cytosol | - | WP_090702943.1 | -